Organism: Halopenitus malekzadehii. Proteins placed by automatic annotation (unreviewed entries).

Other members. Genes: SAMN05192561_10352 (A0A1H6IP64)

Pathway: dimethylallyl diphosphate biosynthesis (isoprenoid biosynthesis) in Halopenitus malekzadehii.
